L-methionine biosynthesis via salvage pathway in Desulfovibrio litoralis DSM 11393

Class: Amino-acid biosynthesis. Proteins placed by automatic annotation (unreviewed entries).

Sub-pathway: L-methionine from S-methyl-5-thio-alpha-D-ribose 1-phosphate
Step 1 of 6: S-methyl-5-thioribose-1-phosphate isomerase (EC 5.3.1.23). Genes: mtnA (SAMN02745728_02281, A0A1M7TMX9)
  5-(methylsulfanyl)-alpha-D-ribose 1-phosphate = 5-(methylsulfanyl)-D-ribulose 1-phosphate [RHEA:19989]
